Organism: Salvia bowleyana
Source: MapMan bin assignment (PLAZA 5.0)

Genes assigned to this bin (1):
- SalBow8G1130

MapMan bin: Carbohydrate metabolism > starch metabolism > biosynthesis > starch synthase activities > starch synthase (SSIII)
Identifier: 3.2.2.4.3
Parent bin: Carbohydrate metabolism > starch metabolism > biosynthesis > starch synthase activities
